Dimethylallyl diphosphate biosynthesis in Erwinia tasmaniensis Et1/99

Class: Isoprenoid biosynthesis. Proteins placed by automatic annotation (unreviewed entries).

Sub-pathway: dimethylallyl diphosphate from isopentenyl diphosphate
Step 1 of 1: isopentenyl-diphosphate Delta-isomerase (EC 5.3.3.2). Genes: idi (ETA_22390, B2VBY7)
  isopentenyl diphosphate = dimethylallyl diphosphate [RHEA:23284]
